XMP biosynthesis via de novo pathway in Neogale vison

Class: Purine metabolism. Proteins placed by automatic annotation (unreviewed entries).

Sub-pathway: XMP from IMP
Step 1 of 1: IMP dehydrogenase (EC 1.1.1.205). Genes: IMPDH1 (A0A8C6ZXH2), IMPDH2 (A0A8C7C2L3)
  IMP + NAD(+) + H2O = XMP + NADH + H(+) [RHEA:11708]
